Pathway: Ascorbate and aldarate metabolism - Duncaniella dubosii
KEGG pathway ddb00053
Organism: Duncaniella dubosii (Prokaryotes > Bacteria > Bacteroidota > Duncaniella)
The steps and any description are KEGG's general ones. This genome's genes are matched to them by orthology.
Class: Metabolism > Carbohydrate metabolism

UDP-GlcA/GalA biosynthesis, UDP-Glc => UDP-GlcA => UDP-GalA (module M00999, complete in this genome):
1. UDP-glucose => UDP-glucuronate. UDP-glucose + H2O + 2 NAD+ <=> UDP-glucuronate + 2 NADH + 2 H+ (R00286, EC 1.1.1.22). Catalysed by UDPglucose 6-dehydrogenase: E7747_00955, E7747_01235, E7747_12480.
2. UDP-glucuronate <=> UDP-D-galacturonate (R01385, EC 5.1.3.6). Catalysed by UDP-glucuronate 4-epimerase: E7747_01230.

Further reactions:
  L-Ribulose 5-phosphate <=> D-Xylulose 5-phosphate (R05850, EC 5.1.3.4). Catalysed by L-ribulose-5-phosphate 4-epimerase: E7747_09545.
  L-Galactose => L-Galactono-1,5-lactone. L-Galactose + NADP+ <=> L-Galactono-1,5-lactone + NADPH + H+ (R12156, EC 1.1.1.-). Catalysed by L-galactose 1-dehydrogenase (NADP+): E7747_09575.
  L-Galactono-1,5-lactone => L-Galactonate. L-Galactono-1,5-lactone + H2O <=> L-Galactonate (R12155, EC 3.1.1.-). Catalysed by L-galactono-1,5-lactonase: E7747_09580.
  L-Galactonate => D-Tagaturonate. L-Galactonate + NAD+ <=> D-Tagaturonate + NADH + H+ (R12146, EC 1.1.1.414). Catalysed by L-galactonate 5-dehydrogenase: E7747_09585.

Modules complete in this genome:
  UDP-GlcA/GalA biosynthesis, UDP-Glc => UDP-GlcA => UDP-GalA (M00999)
